S-adenosyl-L-methionine biosynthesis in Maribacter luteus

Class: Amino-acid biosynthesis. Proteins placed by automatic annotation (unreviewed entries).

Sub-pathway: S-adenosyl-L-methionine from L-methionine
Step 1 of 1: methionine adenosyltransferase (EC 2.5.1.6). Genes: metK (GJ691_16855, A0A6I2MU08)
  L-methionine + ATP + H2O = S-adenosyl-L-methionine + phosphate + diphosphate [RHEA:21080]
